UMP biosynthesis via salvage pathway in Pseudomonas mangiferae

Class: Pyrimidine metabolism. Proteins placed by automatic annotation (unreviewed entries).

Sub-pathway: UMP from uracil
Step 1 of 1: uracil phosphoribosyltransferase (EC 2.4.2.9). Genes: upp (FM069_06720, A0A553H105)
  UMP + diphosphate = 5-phospho-alpha-D-ribose 1-diphosphate + uracil [RHEA:13017]
